Glyoxylate Metabolism in Belnapia rosea CGMCC 1 10758
Subsystem of EMBL GEMs Belnapia rosea CGMCC 1 10758, a genome-scale metabolic model of Belnapia rosea CGMCC 1 10758. It holds 3 reactions and 5 genes.
The model file names no subsystems; reactions are grouped by the subsystem or pathway that their identifiers have in BiGG, VMH, KEGG or MetaCyc, so a group may be only a fragment of its pathway.

1. Glycolate dehydrogenase (NAD), EC 1.1.1.79
   Glyoxylate + H+ + Nicotinamide adenine dinucleotide - reduced -> Glycolate + Nicotinamide adenine dinucleotide  (cytosol)
   Genes: WP_090561015.1 or WP_090561137.1 or WP_090561252.1 or WP_090564557.1 or WP_090565002.1

2. Glycolate dehydrogenase (NADP), EC 1.1.1.79
   Glyoxylate + H+ + Nicotinamide adenine dinucleotide phosphate - reduced -> Glycolate + Nicotinamide adenine dinucleotide phosphate  (cytosol)
   Genes: WP_090561015.1 or WP_090561137.1 or WP_090561252.1 or WP_090564557.1

3. OXACOAL, EC 6.2.1.8
   ATP + Coenzyme A + Oxalate -> AMP + Oxalyl-CoA + Diphosphate  (cytosol)

Genes: WP_090561015.1, WP_090561137.1, WP_090561252.1, WP_090564557.1, WP_090565002.1